Thiamine diphosphate biosynthesis in Pedobacter soli

Class: Cofactor biosynthesis. Proteins placed by automatic annotation (unreviewed entries).

Sub-pathway: thiamine phosphate from 4-amino-2-methyl-5-diphosphomethylpyrimidine and 4-methyl-5-(2-phosphoethyl)-thiazole
Step 1 of 1: thiamine phosphate synthase (EC 2.5.1.3). Genes: thiE (SAMN04488024_103202, A0A1G6Q1W0)
  2-[(2R,5Z)-2-carboxy-4-methylthiazol-5(2H)-ylidene]ethyl phosphate + 4-amino-2-methyl-5-(diphosphooxymethyl)pyrimidine + 2 H(+) = thiamine phosphate + CO2 + diphosphate [RHEA:47844]
  2-(2-carboxy-4-methylthiazol-5-yl)ethyl phosphate + 4-amino-2-methyl-5-(diphosphooxymethyl)pyrimidine + 2 H(+) = thiamine phosphate + CO2 + diphosphate [RHEA:47848]
  4-methyl-5-(2-phosphooxyethyl)-thiazole + 4-amino-2-methyl-5-(diphosphooxymethyl)pyrimidine + H(+) = thiamine phosphate + diphosphate [RHEA:22328]

Sub-pathway: thiamine diphosphate from thiamine phosphate
Step 1 of 1: thiamine-phosphate kinase (EC 2.7.4.16). Genes: thiL (SAMN04488024_103333, A0A1G6QGI8)
  thiamine phosphate + ATP = thiamine diphosphate + ADP [RHEA:15913]

Not placed at a step:
Member: phosphomethylpyrimidine synthase (EC 4.1.99.17). Genes: thiC (SAMN04488024_103200, A0A1G6PZQ7)
  5-amino-1-(5-phospho-beta-D-ribosyl)imidazole + S-adenosyl-L-methionine = 4-amino-2-methyl-5-(phosphooxymethyl)pyrimidine + CO + 5'-deoxyadenosine + formate + L-methionine + 3 H(+) [RHEA:24840]
Member: thiazole synthase (EC 2.8.1.10). Genes: thiG (SAMN04488024_103203, A0A1G6PZP4)
  [ThiS sulfur-carrier protein]-C-terminal-Gly-aminoethanethioate + 2-iminoacetate + 1-deoxy-D-xylulose 5-phosphate = [ThiS sulfur-carrier protein]-C-terminal Gly-Gly + 2-[(2R,5Z)-2-carboxy-4-methylthiazol-5(2H)-ylidene]ethyl phosphate + 2 H2O + H(+) [RHEA:26297]
